Porphyrin metabolism - Vulgatibacter incomptus
KEGG pathway vin00860
Organism: Vulgatibacter incomptus (Prokaryotes > Bacteria > Myxococcota > Vulgatibacter)
The steps and any description are KEGG's general ones. This genome's genes are matched to them by orthology.
Class: Metabolism > Metabolism of cofactors and vitamins

Heme biosynthesis, plants and bacteria, glutamate => heme (module M00121, partly present):
1) L-Glutamate => L-Glutamyl-tRNA(Glu). tRNA(Glu) + L-Glutamate + ATP <=> L-Glutamyl-tRNA(Glu) + Diphosphate + AMP (R05578, EC 6.1.1.17). Catalysed by glutamyl-tRNA synthetase: AKJ08_1509, AKJ08_3161.
2) L-Glutamyl-tRNA(Glu) => (S)-4-Amino-5-oxopentanoate. L-Glutamyl-tRNA(Glu) + NADPH + H+ <=> (S)-4-Amino-5-oxopentanoate + tRNA(Glu) + NADP+ (R04109, EC 1.2.1.70). Catalysed by glutamyl-tRNA reductase: AKJ08_1586.
3) (S)-4-Amino-5-oxopentanoate => 5-Aminolevulinate. 5-Aminolevulinate <=> (S)-4-Amino-5-oxopentanoate (R02272, EC 5.4.3.8). Catalysed by glutamate-1-semialdehyde 2,1-aminomutase: AKJ08_3571.
4) 5-Aminolevulinate => Porphobilinogen. 2 5-Aminolevulinate <=> Porphobilinogen + 2 H2O (R00036, EC 4.2.1.24). Catalysed by porphobilinogen synthase: AKJ08_1490.
5) Porphobilinogen => Hydroxymethylbilane. 4 Porphobilinogen + H2O <=> Hydroxymethylbilane + 4 Ammonia (R00084, EC 2.5.1.61). Catalysed by hydroxymethylbilane synthase: AKJ08_1585.
6) Hydroxymethylbilane => Uroporphyrinogen III. Reaction R03165. No gene is listed for this step.
7) Uroporphyrinogen III => Coproporphyrinogen III. Uroporphyrinogen III <=> Coproporphyrinogen III + 4 CO2 (R03197, EC 4.1.1.37). Catalysed by uroporphyrinogen decarboxylase: AKJ08_0652.
8) Coproporphyrinogen III => Protoporphyrinogen IX. Coproporphyrinogen III + Oxygen <=> Protoporphyrinogen IX + 2 CO2 + 2 H2O (R03220, EC 1.3.3.3). Catalysed by coproporphyrinogen III oxidase: AKJ08_0651. Alternatively: Coproporphyrinogen III + 2 S-Adenosyl-L-methionine <=> Protoporphyrinogen IX + 2 CO2 + 2 L-Methionine + 2 5'-Deoxyadenosine (R06895, EC 1.3.98.3). Catalysed by oxygen-independent coproporphyrinogen III oxidase: AKJ08_3376.
9) Protoporphyrinogen IX => Protoporphyrin. Protoporphyrinogen IX + 3 Oxygen <=> Protoporphyrin + 3 Hydrogen peroxide (R03222, EC 1.3.3.4). Catalysed by protoporphyrinogen/coproporphyrinogen III oxidase: AKJ08_0653. Alternatively: Protoporphyrinogen IX + 3 Acceptor <=> Protoporphyrin + 3 Reduced acceptor (R12605, EC 1.3.99.-). Catalysed by protoporphyrinogen IX oxidase: AKJ08_0381.
10) Protoporphyrin => Heme. Protoporphyrin + Fe2+ <=> Heme + 2 H+ (R00310, EC 4.98.1.1). Catalysed by protoporphyrin/coproporphyrin ferrochelatase: AKJ08_2766.

Heme biosynthesis, bacteria, glutamyl-tRNA => coproporphyrin III => heme (module M00926, partly present):
1) L-Glutamyl-tRNA(Glu) => (S)-4-Amino-5-oxopentanoate. Reaction R04109 (AKJ08_1586), as in step 2 of module M00121.
2) (S)-4-Amino-5-oxopentanoate => 5-Aminolevulinate. Reaction R02272 (AKJ08_3571), as in step 3 of module M00121.
3) 5-Aminolevulinate => Porphobilinogen. Reaction R00036 (AKJ08_1490), as in step 4 of module M00121.
4) Porphobilinogen => Hydroxymethylbilane. Reaction R00084 (AKJ08_1585), as in step 5 of module M00121.
5) Hydroxymethylbilane => Uroporphyrinogen III. Reaction R03165. No gene is listed for this step.
6) Uroporphyrinogen III => Coproporphyrinogen III. Reaction R03197 (AKJ08_0652), as in step 7 of module M00121.
7) Coproporphyrinogen III => Coproporphyrin III. Coproporphyrinogen III + 3 Oxygen <=> Coproporphyrin III + 3 Hydrogen peroxide (R04178, EC 1.3.3.15). Catalysed by protoporphyrinogen/coproporphyrinogen III oxidase: AKJ08_0653.
8) Coproporphyrin III => Fe-coproporphyrin III. Fe-coproporphyrin III + 2 H+ <=> Coproporphyrin III + Fe2+ (R11329, EC 4.99.1.9). Catalysed by protoporphyrin/coproporphyrin ferrochelatase: AKJ08_2766.
9) Fe-coproporphyrin III => Heme. Reaction R11522. No gene is listed for this step.

Further reactions:
- Cob(II)yrinate a,c diamide => Adenosyl cobyrinate a,c diamide. 2 ATP + 2 Cob(II)yrinate a,c diamide + [Reduced NADPH---hemoprotein reductase] <=> 2 Triphosphate + 2 Adenosyl cobyrinate a,c diamide + [Oxidized NADPH---hemoprotein reductase] (R12184, EC 2.5.1.17). Catalysed by cob(I)alamin adenosyltransferase: AKJ08_0502.
- Cob(I)yrinate a,c diamide => Adenosyl cobyrinate a,c diamide. Cob(I)yrinate a,c diamide + ATP <=> Adenosyl cobyrinate a,c diamide + Triphosphate (R05220, EC 2.5.1.17). Catalysed by cob(I)alamin adenosyltransferase: AKJ08_0502.
- Uroporphyrinogen I => Coproporphyrinogen I. Uroporphyrinogen I <=> Coproporphyrinogen I + 4 CO2 (R04972, EC 4.1.1.37). Catalysed by uroporphyrinogen decarboxylase: AKJ08_0652.
- Fe2+ => Fe3+. Oxygen + 4 Fe2+ + 4 H+ <=> 4 Fe3+ + 2 H2O (R00078, EC 1.16.3.1). Catalysed by bacterioferritin: AKJ08_2555.
- Heme => Heme O. Heme + H2O + trans,trans-Farnesyl diphosphate <=> Heme O + Diphosphate (R07411, EC 2.5.1.141). Catalysed by heme o synthase: AKJ08_1441.
- Heme O => Heme A. Heme O + H2O + 2 Acceptor <=> Heme A + 2 Reduced acceptor (R07412, EC 1.17.99.9). Catalysed by heme a synthase: AKJ08_2913.
- Cob(I)alamin => Cobamide coenzyme. ATP + Cob(I)alamin <=> Triphosphate + Cobamide coenzyme (R01492, EC 2.5.1.17). Catalysed by cob(I)alamin adenosyltransferase: AKJ08_0502.
- Cobinamide => Adenosyl cobinamide. ATP + Cobinamide <=> Triphosphate + Adenosyl cobinamide (R07268, EC 2.5.1.17). Catalysed by cob(I)alamin adenosyltransferase: AKJ08_0502.
